Osmoregulated periplasmic glucan (OPG) biosynthesis in Caulobacter endophyticus

Class: Glycan metabolism. Proteins placed by automatic annotation (unreviewed entries).

Other members. Genes: DDF67_19870 (A0A2T9JKJ5)
